Streptomycin biosynthesis - Xanthobacter versatilis
KEGG pathway xau00521
Organism: Xanthobacter versatilis (Prokaryotes > Bacteria > Alphaproteobacteria > Xanthobacter)
The steps and any description are KEGG's general ones. This genome's genes are matched to them by orthology.
Class: Metabolism > Biosynthesis of other secondary metabolites

dTDP-L-Rha biosynthesis, Glc-1P => dTDP-L-Rha (module M00793, complete in this genome)
1. D-Glucose 1-phosphate => dTDP-glucose. dTTP + D-Glucose 1-phosphate <=> Diphosphate + dTDP-glucose (R02328, EC 2.7.7.24). Catalysed by glucose-1-phosphate thymidylyltransferase: Xaut_3556.
2. dTDP-glucose => dTDP-4-oxo-6-deoxy-D-glucose. dTDP-glucose <=> dTDP-4-oxo-6-deoxy-D-glucose + H2O (R06513, EC 4.2.1.46). Catalysed by dTDP-glucose 4,6-dehydratase: Xaut_3554.
3. dTDP-4-oxo-6-deoxy-D-glucose <=> dTDP-4-dehydro-beta-L-rhamnose (R06514, EC 5.1.3.13). Catalysed by dTDP-4-dehydrorhamnose 3,5-epimerase: Xaut_3548, Xaut_3553.
4. dTDP-4-dehydro-beta-L-rhamnose => dTDP-L-rhamnose. dTDP-L-rhamnose + NADP+ <=> dTDP-4-dehydro-beta-L-rhamnose + NADPH + H+ (R02777, EC 1.1.1.133). Catalysed by dTDP-4-dehydrorhamnose reductase: Xaut_3546, Xaut_3555.

Further reactions
- D-Glucose 1-phosphate <=> D-Glucose 6-phosphate (R08639, EC 5.4.2.2). Catalysed by phosphomannomutase / phosphoglucomutase: Xaut_1929.
- 1D-myo-Inositol 3-phosphate => myo-Inositol. 1D-myo-Inositol 3-phosphate + H2O <=> myo-Inositol + Orthophosphate (R01187, EC 3.1.3.25). Catalysed by myo-inositol-1(or 4)-monophosphatase: Xaut_1485, Xaut_3055.
- D-Glucose => D-Glucose 6-phosphate. ATP + D-Glucose <=> ADP + D-Glucose 6-phosphate (R00299, EC 2.7.1.2). Catalysed by glucokinase: Xaut_2047, Xaut_4319.

Modules complete in this genome
- dTDP-L-Rha biosynthesis, Glc-1P => dTDP-L-Rha (M00793)
